Exchange and demand reactions in Slackia isoflavoniconvertens (metagenomic species pangenome msp_0794)
Subsystem of Gut microbiome atlas model msp_0794, a genome-scale metabolic model of Slackia isoflavoniconvertens (metagenomic species pangenome msp_0794). It holds 121 reactions.

Boundary reactions, boundary, both ways: Cl-; Cu2+; Mg; Ca2+; H2O; H2; Fe2+; fe3; L-Alanine; L-Arginine; L-Asparagine; L-Aspartate; L-Cysteine; L-Glutamate; L-Glutamine; L-Histidine; L-Isoleucine; L-Leucine; L-Lysine; L-Methionine; L-Phenylalanine; L-Threonine; L-Tryptophan; L-Tyrosine; L-Valine; Glycine; L-Proline; Mn2+; Co2+; Folate; H+; Zn2+; L-Serine.

Boundary reactions, boundary, enters the system: Sulfate; Phosphate; D-Glucose; Adenosine; AMP; Deoxyadenosine; Deoxycytidine; D-Ribose; Heme; HYXN; Inosine; Niacin; Pyridoxal; Riboflavin; Thyminose; Uracil; Uridine; Nitrate; PAN; D-Fructose; D-Mannose.

Boundary reactions, boundary, leaves the system: NH3; Biomass; Butyrate; D-Lactate; Ethanol; Formate; L-Lactate; Propionate; CO2; Acetate; Succinate; (S,S)-2,3-Butanediol; H2S; Acetaldehyde; Acetoacetate; Formaldehyde; Fumarate; Isovaleric acid.

Boundary reactions, boundary, closed by default: Nitrite; O2; BIOT; Cytidine; Cytosine; D-Alanine; Deoxyguanosine; Deoxyinosine; Deoxyuridine; D-Serine; Glycerol; GSH; Guanine; Homocysteine; L-Inositol; Ornithine; PPi; XAN; 5'-Deoxyadenosine; Citrate; Cys-Gly; Glycolaldehyde; Methanol; PM; Putrescine; Sorbitol; Spermidine; Taurine; Thiamin; Oxidized glutathione; Adenine; Nicotinamide; 4-Hydroxybenzoate; D-Glutamate; N-Acetyl-D-mannosamine; Siroheme; Selenate; Menaquinone 7; 2-Demethylmenaquinone 8; Menaquinone 8; Ubiquinone-8; ABEE; Neu5Ac; Nicotinamide ribonucleotide; 1,2-Diacyl-sn-glycerol dioctadecanoyl; L-Fucose; Amylose; H2O2; Sulfite.